Protein modification > phosphorylation > protein aspartate phosphatase superfamily > FCP phosphatase families > subcluster I phosphatase
Spirodela polyrhiza, MapMan bin assignment (PLAZA 5.0)

Identifier: 18.4.26.1.7
Parent bin: Protein modification > phosphorylation > protein aspartate phosphatase superfamily > FCP phosphatase families

Genes assigned to this bin (2):
- Spipo18G0039300
- Spipo9G0015700
